AGORA2 Risungbinella massiliensis GD1: Nucleotide interconversion
Organism: Risungbinella massiliensis GD1
54 reactions and 33 genes.

- AMP + ATP <-> 2 ADP in the cytosol. Adenylate Kinase (EC 2.7.4.3), encoded by VJ09_RS11645.
- AMP + triphosphate(5-) <-> ADP + Diphosphate in the cytosol. adenylate kinase (Inorganic triphosphate) (EC 2.7.4.3), encoded by VJ09_RS11645.
- ATP -> 3,5-cyclic AMP(1-) + Diphosphate in the cytosol. Adenylate Cyclase (EC 4.6.1.1), encoded by (VJ09_RS05030 or VJ09_RS04620) or (VJ09_RS05030 or VJ09_RS04620).
- ADPribose + Water -> AMP + 2 proton + alpha-D-Ribose 5-phosphate in the cytosol. ADPribose Diphosphatase (EC 3.6.1.13), encoded by VJ09_RS03950.
- L-aspartate + GTP + IMP -> N6-(1,2-Dicarboxyethyl)-AMP + GDP + 2 proton + hydrogenphosphate in the cytosol. Adenylosuccinate Synthase (EC 6.3.4.4), encoded by VJ09_RS10545.
- Water + adenosine 3,5-bismonophosphate(4-) -> AMP + hydrogenphosphate in the cytosol. 3, 5-Bisphosphate Nucleotidase (EC 3.1.3.7, 3.1.3.97), no gene assigned.
- ATP + Cytidine -> ADP + CMP + proton in the cytosol. ATPcytidine 5-Phosphotransferase (EC 2.7.1.213, 2.7.1.48), encoded by VJ09_RS12625 or VJ09_RS06680.
- Cytidine + GTP -> CMP + GDP + proton in the cytosol. cytidine kinase (GTP) (EC 2.7.1.213, 2.7.1.48), encoded by VJ09_RS12625 or VJ09_RS06680.
- ATP + CMP <-> ADP + CDP in the cytosol. Cytidylate Kinase (CMP) (EC 2.7.4.14, 2.7.4.25), encoded by VJ09_RS03440.
- ATP + CDP <-> ADP + CTP in the cytosol. Nucleoside-Diphosphate Kinase (ATP:CDP) (EC 2.7.4.6), encoded by VJ09_RS03320.
- CTP + Water + proton -> Ammonium + UTP in the cytosol. dCTP deaminase (EC 3.5.4.13), encoded by VJ09_RS14300.
- ATP + Ammonium + UTP -> ADP + CTP + 2 proton + hydrogenphosphate in the cytosol. CTP Synthase (NH3) (EC 6.3.4.2), encoded by VJ09_RS10305.
- CTP + Water -> CMP + proton + Diphosphate in the cytosol. Nucleoside triphosphate pyrophosphorylase (ctp) (EC 3.6.1.65, 3.6.1.8, 3.6.1.9), encoded by VJ09_RS11220.
- Cytidine + UTP -> CMP + proton + UDP in the cytosol. UTPcytidine 5-phosphotransferase (EC 2.7.1.48), encoded by VJ09_RS12625 or VJ09_RS06680.
- ATP + UDP <-> ADP + UTP in the cytosol. Nucleoside-Diphosphate Kinase (ATP:UDP) (EC 2.7.4.6), encoded by VJ09_RS03320.
- CDP + Reduced thioredoxin -> dCDP + Water + Oxidized thioredoxin in the cytosol. Ribonucleoside-Diphosphate Reductase (CDP) (EC 1.17.4.1), encoded by VJ09_RS17330 or VJ09_RS17325.
- ATP + dCMP <-> ADP + dCDP in the cytosol. Cytidylate Kinase (dCMP) (EC 2.7.4.13, 2.7.4.14, 2.7.4.25), encoded by VJ09_RS03440 or VJ09_RS03440.
- ATP + dCDP <-> ADP + dCTP in the cytosol. Nucleoside-Diphosphate Kinase (ATP:dCDP) (EC 2.7.4.6), encoded by VJ09_RS03320.
- dCTP + Water + proton -> dUTP + Ammonium in the cytosol. dCTP deaminase (EC 3.5.4.13), encoded by VJ09_RS14300.
- ATP + dUDP <-> ADP + dUTP in the cytosol. Nucleoside-Diphosphate Kinase (ATP:dUDP) (EC 2.7.4.6), encoded by VJ09_RS03320.
- ATP + 2-deoxyadenosine -> ADP + dAMP(2-) + proton in the cytosol. Deoxyadenosine Kinase (EC 2.7.1.145, 2.7.1.74, 2.7.1.76), encoded by VJ09_RS02785 and VJ09_RS02785.
- ATP + dAMP(2-) <-> ADP + dADP in the cytosol. ATP:AMP Phosphotransferase Ec:2.7.4.11, encoded by VJ09_RS11645.
- dATP + GMP <-> dADP + GDP in the cytosol. guanylate kinase (GMPdATP) (EC 2.7.4.8), encoded by VJ09_RS15560.
- ATP + dADP <-> ADP + dATP in the cytosol. Nucleoside-Diphosphate Kinase (ATP:dADP) (EC 2.7.4.6), encoded by VJ09_RS03320.
- ATP + Deoxyuridine -> ADP + dUMP + proton in the cytosol. Deoxyuridine Kinase (ATP:Deoxyuridine) (EC 2.7.1.145, 2.7.1.21), encoded by VJ09_RS10210.
- ATP + dUMP <-> ADP + dUDP in the cytosol. ATP:dUMP Phosphotransferase (EC 3.2.1.18), encoded by VJ09_RS16445.
- Deoxyuridine + hydrogenphosphate <-> 2-Deoxy-D-ribose 1-phosphate + uracil in the cytosol. Deoxyuridine Phosphorylase (EC 2.4.2.1, 2.4.2.2, 2.4.2.3, 2.4.2.4), encoded by (VJ09_RS03835 or VJ09_RS13305 or VJ09_RS03830) or VJ09_RS03825.
- Guanosine + Water -> Guanine + D-ribose in the cytosol. Guanosine ribohydrolase (EC 3.2.2.1), encoded by VJ09_RS09325.
- Water + IMP + Nicotinamide adenine dinucleotide -> proton + Nicotinamide adenine dinucleotide - reduced + Xanthosine 5-phosphate in the cytosol. IMP Dehydrogenase (EC 1.1.1.205), encoded by VJ09_RS10710.
- ATP + L-glutamine + Water + Xanthosine 5-phosphate -> AMP + L-glutamate + GMP + 2 proton + Diphosphate in the cytosol. GMP Synthase (EC 6.3.5.2), encoded by VJ09_RS08730.
- ATP + GMP <-> ADP + GDP in the cytosol. Guanylate Kinase (GMP:ATP) (EC 2.7.4.8), encoded by VJ09_RS15560.
- Water + Inosine -> Hypoxanthine + D-ribose in the cytosol. Inosine hydrolase (EC 3.2.2.8), encoded by VJ09_RS09325.
- ATP + GDP <-> ADP + GTP in the cytosol. Nucleoside-Diphosphate Kinase (ATP:GDP) (EC 2.7.4.6), encoded by VJ09_RS03320.
- ATP + dIDP <-> ADP + dITP(4-) in the cytosol. Nucleoside-Diphosphate Kinase (ATP:DIDP) (EC 2.7.4.6), encoded by VJ09_RS03320.
- Water + XTP -> proton + hydrogenphosphate + XDP in the cytosol. nucleoside-triphosphatase (XTP) (EC 3.6.1), encoded by VJ09_RS07485.
- GTP + Water -> GDP + proton + hydrogenphosphate in the cytosol. nucleoside-triphosphatase (GTP) (EC 3.6.1.15, 3.6.1.5, 3.6.5.1), encoded by VJ09_RS15635.
- ATP + Water -> AMP + proton + Diphosphate in the cytosol. Nucleoside triphosphate pyrophosphorylase (atp) (EC 3.6.1.8, 3.6.1.9), encoded by VJ09_RS11220.
- Adenosine + hydrogenphosphate <-> Adenine + alpha-D-Ribose 1-phosphate in the cytosol. Purine-Nucleoside Phosphorylase (Adenosine) (EC 2.4.2.1), encoded by VJ09_RS03830 or VJ09_RS03835 or VJ09_RS13305.
- Adenine + Water + proton -> Hypoxanthine + Ammonium in the cytosol. adenine deaminase (EC 3.5.4.2), encoded by VJ09_RS06240.
- hydrogenphosphate + xanthosine <-> alpha-D-Ribose 1-phosphate + Xanthine in the cytosol. Purine-Nucleoside Phosphorylase (Xanthosine) (EC 2.4.2.-, 2.4.2.1), encoded by VJ09_RS13305 or VJ09_RS03835 or VJ09_RS03830.
- ADP + Reduced thioredoxin -> dADP + Water + Oxidized thioredoxin in the cytosol. Ribonucleoside-Diphosphate Reductase (ADP) (EC 1.17.4.1), encoded by VJ09_RS17330 or VJ09_RS17325.
- GDP + Reduced thioredoxin -> dGDP + Water + Oxidized thioredoxin in the cytosol. Ribonucleoside-Diphosphate Reductase (GDP) (EC 1.17.4.1), encoded by VJ09_RS17330 or VJ09_RS17325 or (VJ09_RS12300 or VJ09_RS08955 or VJ09_RS06800).
- ATP + dGMP <-> ADP + dGDP in the cytosol. Deoxyguanylate Kinase (dGMP:ATP) (EC 2.7.4.12, 2.7.4.13, 2.7.4.8), encoded by VJ09_RS15560.
- ATP + dGDP <-> ADP + dGTP in the cytosol. Nucleoside-Diphosphate Kinase (ATP:dGDP) (EC 2.7.4.6), encoded by VJ09_RS03320.
- Reduced thioredoxin + UDP -> dUDP + Water + Oxidized thioredoxin in the cytosol. Ribonucleoside-Diphosphate Reductase (UDP) (EC 1.17.4.1), encoded by VJ09_RS17330 or VJ09_RS17325.
- ATP + Thymidine -> ADP + dTMP + proton in the cytosol. Thymidine Kinase (ATP:Thymidine) (EC 2.7.1.145, 2.7.1.21), encoded by VJ09_RS10210.
- ATP + dTMP -> ADP + dTDP in the cytosol. DTMP Kinase (EC 2.7.4.12, 2.7.4.13, 2.7.4.9), encoded by VJ09_RS07825 or VJ09_RS10995.
- ATP + dTDP <-> ADP + dTTP in the cytosol. Nucleoside-Diphosphate Kinase (ATP:dTDP) (EC 2.7.4.6), encoded by VJ09_RS03320.
- ATP + UMP <-> ADP + UDP in the cytosol. UMP Kinase (EC 2.7.4.14, 2.7.4.22, 2.7.4.4), encoded by VJ09_RS16445.
- Water + xanthosine -> D-ribose + Xanthine in the cytosol. Xanthosine hydrolase (EC 3.2.2.8), encoded by VJ09_RS09325.
- ATP + Deoxyguanosine -> ADP + dGMP + proton in the cytosol. ATP:Deoxyguanosine 5-Phosphotransferase (EC 2.7.1.113), encoded by VJ09_RS02785 and VJ09_RS02785.
- Cytidine + ITP(3-) -> CMP + proton + IDP(3-) in the cytosol. ITPcytidine 5-phosphotransferase (EC 2.7.4.14), encoded by VJ09_RS03440.
- ATP + IDP(3-) <-> ADP + ITP(3-) in the cytosol. Nucleoside-Diphosphate Kinase (ATP:IDP) (EC 2.7.4.6), encoded by VJ09_RS03320.
- Water + ITP(3-) -> proton + IDP(3-) + hydrogenphosphate in the cytosol. nucleoside-triphosphatase (ITP) (EC 3.6.1, 3.6.1.5), encoded by VJ09_RS07485.

Genes: VJ09_RS06240, VJ09_RS11645, VJ09_RS05030, VJ09_RS04620, VJ09_RS03950, VJ09_RS10545, VJ09_RS10305, VJ09_RS12625, VJ09_RS06680, VJ09_RS03440, VJ09_RS02785, VJ09_RS14300, VJ09_RS15560, VJ09_RS07825, VJ09_RS10995, VJ09_RS10210, VJ09_RS03835, VJ09_RS13305, VJ09_RS03830, VJ09_RS03825, VJ09_RS08730, VJ09_RS09325, VJ09_RS10710, VJ09_RS03320, VJ09_RS07485, VJ09_RS15635, VJ09_RS11220, VJ09_RS17330, VJ09_RS17325, VJ09_RS12300, VJ09_RS08955, VJ09_RS06800, VJ09_RS16445